Path2Models BMID000000140699: genome-scale metabolic model of Micromonospora sp. (strain L5)
Generated automatically from KEGG and MetaCyc with the SuBliMinaL Toolbox for the Path2Models project (PMID 24180668). The file also holds 2200 placeholder transport steps without genes, one for each metabolite, which are not listed.

The model has 2181 reactions, 4338 metabolites and 1966 genes. Metabolites by compartment: intracellular 2153, extracellular 2152, biomass 33.
The model assigns no subsystems; reactions are grouped by the KEGG pathway of their KEGG reaction, so a group may be only a fragment of its pathway. Arrows are two-way because the pipeline did not curate directions.

Subsystems (reactions, genes):
- Reactions with no subsystem: 809, 750
- Purine metabolism: 90, 132
- Pyrimidine metabolism: 71, 80
- Arginine and proline metabolism: 64, 113
- Porphyrin and chlorophyll metabolism: 53, 60
- Glycolysis / Gluconeogenesis: 41, 97
- Pyruvate metabolism: 39, 92
- Fatty acid biosynthesis: 38, 32
- Fatty acid degradation: 38, 57
- Cysteine and methionine metabolism: 38, 41
- Glycine, serine and threonine metabolism: 36, 74
- Amino sugar and nucleotide sugar metabolism: 36, 65
- Carbon fixation pathways in prokaryotes: 35, 102
- Methane metabolism: 34, 77
- Glyoxylate and dicarboxylate metabolism: 34, 68
- Valine, leucine and isoleucine degradation: 32, 51
- Alanine, aspartate and glutamate metabolism: 29, 66
- Phenylalanine, tyrosine and tryptophan biosynthesis: 29, 48
- Starch and sucrose metabolism: 28, 51
- Phenylalanine metabolism: 27, 59
- Aminoacyl-tRNA biosynthesis: 27, 62
- Pentose phosphate pathway: 26, 44
- Citrate cycle (TCA cycle): 26, 51
- Fatty acid elongation: 26, 33
- Butanoate metabolism: 25, 68
- Tryptophan metabolism: 25, 53
- Valine, leucine and isoleucine biosynthesis: 25, 25
- Galactose metabolism: 24, 29
- Nicotinate and nicotinamide metabolism: 23, 28
- One carbon pool by folate: 22, 27
- Carbon fixation in photosynthetic organisms: 21, 33
- Propanoate metabolism: 21, 35
- Terpenoid backbone biosynthesis: 20, 38
- Ubiquinone and other terpenoid-quinone biosynthesis: 20, 22
- Nitrogen metabolism: 20, 50
- Glycerophospholipid metabolism: 20, 28
- Pantothenate and CoA biosynthesis: 20, 32
- Histidine metabolism: 20, 36
- Streptomycin biosynthesis: 20, 39
- Vitamin B6 metabolism: 20, 15
- Folate biosynthesis: 20, 20
- Tyrosine metabolism: 18, 21
- Glutathione metabolism: 17, 27
- Lysine biosynthesis: 17, 36
- Peptidoglycan biosynthesis: 17, 29
- Pentose and glucuronate interconversions: 16, 17
- Lysine degradation: 16, 46
- Aminobenzoate degradation: 16, 21
- Fructose and mannose metabolism: 15, 18
- Biosynthesis of unsaturated fatty acids: 15, 25
- Benzoate degradation: 14, 48
- Sulfur metabolism: 14, 19
- Selenocompound metabolism: 14, 24
- Biotin metabolism: 14, 22
- beta-Alanine metabolism: 12, 21
- Riboflavin metabolism: 12, 23
- Carotenoid biosynthesis: 12, 6
- Glycerolipid metabolism: 11, 22
- Cyanoamino acid metabolism: 11, 37
- Geraniol degradation: 11, 12
- alpha-Linolenic acid metabolism: 11, 20
- Thiamine metabolism: 11, 13
- Inositol phosphate metabolism: 10, 20
- Taurine and hypotaurine metabolism: 8, 16
- Dioxin degradation: 8, 22
- Xylene degradation: 8, 22
- Chlorocyclohexane and chlorobenzene degradation: 8, 8
- Chloroalkane and chloroalkene degradation: 8, 7
- Biosynthesis of ansamycins: 8, 11
- Styrene degradation: 7, 11
- Ascorbate and aldarate metabolism: 6, 7
- D-Glutamine and D-glutamate metabolism: 6, 26
- Penicillin and cephalosporin biosynthesis: 6, 14
- D-Arginine and D-ornithine metabolism: 6, 2
- Biosynthesis of type II polyketide backbone: 6, 5
- Phenylpropanoid biosynthesis: 6, 10
- Steroid degradation: 6, 0
- C5-Branched dibasic acid metabolism: 5, 10
- Tropane, piperidine and pyridine alkaloid biosynthesis: 5, 4
- Biosynthesis of vancomycin group antibiotics: 5, 8
- Polycyclic aromatic hydrocarbon degradation: 5, 3
- Limonene and pinene degradation: 5, 6
- Bisphenol degradation: 4, 1
- Polyketide sugar unit biosynthesis: 4, 16
- Toluene degradation: 4, 13
- Lipoic acid metabolism: 4, 2
- Biosynthesis of type II polyketide products: 4, 5
- Synthesis and degradation of ketone bodies: 3, 9
- Glucosinolate biosynthesis: 3, 3
- Isoquinoline alkaloid biosynthesis: 3, 5
- Butirosin and neomycin biosynthesis: 3, 15
- Lipopolysaccharide biosynthesis: 3, 2
- Arachidonic acid metabolism: 3, 3
- Primary bile acid biosynthesis: 3, 3
- Atrazine degradation: 2, 7
- Novobiocin biosynthesis: 2, 5
- Caprolactam degradation: 2, 8
- Fluorobenzoate degradation: 2, 2
- D-Alanine metabolism: 2, 8
- Sphingolipid metabolism: 2, 3
- Naphthalene degradation: 2, 3
- Ethylbenzene degradation: 2, 3
- Sesquiterpenoid and triterpenoid biosynthesis: 2, 1
- Glycosphingolipid biosynthesis - ganglio series: 2, 1
- Retinol metabolism: 2, 3
- Glycosaminoglycan degradation: 2, 1
- Stilbenoid, diarylheptanoid and gingerol biosynthesis: 2, 2
- Biosynthesis of 12-, 14- and 16-membered macrolides: 2, 1
- Monoterpenoid biosynthesis: 2, 0
- Benzoxazinoid biosynthesis: 1, 4
- Tetracycline biosynthesis: 1, 5
- Aflatoxin biosynthesis: 1, 5
- Linoleic acid metabolism: 1, 4
- Zeatin biosynthesis: 1, 1
- N-Glycan biosynthesis: 1, 2
- Steroid hormone biosynthesis: 1, 1
- Phosphonate and phosphinate metabolism: 1, 1
- Biosynthesis of siderophore group nonribosomal peptides: 1, 1
- Nitrotoluene degradation: 1, 3
- Indole alkaloid biosynthesis: 1, 1
- Flavonoid biosynthesis: 1, 1

Biomass reaction BIOMASS_REACTION: glycine + L-tyrosine zwitterion + L-aspartate(1-) + L-lysinium(1+) + L-threonine zwitterion + L-isoleucine zwitterion + L-leucine zwitterion + L-valine zwitterion + L-argininium(1+) + L-asparagine zwitterion + glutamate(1-) + L-glutamine zwitterion + L-proline + L-histidine zwitterion + L-alanine zwitterion + L-serine + L-cysteine zwitterion + L-methionine zwitterion + L-phenylalanine + L-tryptophan zwitterion + AMP + GMP(3-) + CMP + UMP(2-) + dAMP + dGMP(2-) + dCMP(2-) + dTMP + glycogen + ATP => ADP + phosphate + biomass